RNA degradation - Clostridium caseinilyticum
KEGG pathway ccak03018
Organism: Clostridium caseinilyticum (Prokaryotes > Bacteria > Clostridia > Clostridium)
Derived from the reference map by orthology, which does not show that the pathway is active here.
Only part of this genome's gene assignments is listed here.
Class: Genetic Information Processing > Folding, sorting and degradation

Genes:
- pfkA (ACFLKC_16235): 6-phosphofructokinase 1 [K00850; EC 2.7.1.11]
- eno (ACFLKC_01115): enolase 1/2/3 [K01689; EC 4.2.1.11]
- rho (ACFLKC_00470): transcription termination factor Rho [K03628]
- recQ (ACFLKC_04675): ATP-dependent DNA helicase RecQ [K03654; EC 5.6.2.4]
- hfq (ACFLKC_07675): host factor-I protein [K03666]
- dnaK (ACFLKC_13450): molecular chaperone DnaK [K04043]
- groL (ACFLKC_15705): chaperonin GroEL [K04077; EC 5.6.1.7]
- rnr (ACFLKC_01125): ribonuclease R [K12573; EC 3.1.13.1]
- ACFLKC_11480: ribonuclease J [K12574; EC 3.1.-.-]
- rny (ACFLKC_10790): ribonucrease Y [K18682; EC 3.1.-.-]
